Selenocompound metabolism - Pyrofollis japonicus
KEGG pathway pare00450
Organism: Pyrofollis japonicus (Prokaryotes > Archaea > Thermoproteota > Pyrofollis)
Projected from a reference pathway through KEGG orthologs, so not all of it need apply to this organism.
Class: Metabolism > Metabolism of other amino acids

Reactions:
* Selenate => Adenylyl selenate. ATP + Selenate <=> Diphosphate + Adenylyl selenate (R04929, EC 2.7.7.4). Catalysed by sulfate adenylyltransferase: sat (PYJP_16910).
* L-Selenocysteine => L-Selenocystathionine. O-Phosphorylhomoserine + L-Selenocysteine <=> L-Selenocystathionine + Orthophosphate (R04944, EC 2.5.1.48). Catalysed by cystathionine gamma-synthase: PYJP_17710.
* Selenohomocysteine => L-Selenomethionine. Selenohomocysteine + 5-Methyltetrahydropteroyltri-L-glutamate <=> L-Selenomethionine + Tetrahydropteroyltri-L-glutamate (R09365, EC 2.1.1.14). Catalysed by 5-methyltetrahydropteroyltriglutamate--homocysteine methyltransferase: PYJP_17110, PYJP_17450.
* L-Selenomethionine => Selenomethionyl-tRNA(Met). ATP + L-Selenomethionine + tRNA(Met) <=> AMP + Diphosphate + Selenomethionyl-tRNA(Met) (R04773, EC 6.1.1.10). Catalysed by methionyl-tRNA synthetase: metG_1 (PYJP_10390).
* L-Selenocysteine => L-Selenocystathionine. O-Succinyl-L-homoserine + L-Selenocysteine <=> L-Selenocystathionine + Succinate (R04946, EC 2.5.1.48). Catalysed by cystathionine gamma-synthase: PYJP_17710.
* Selenite => Hydrogen selenide. Hydrogen selenide + 3 NADP+ + 3 H2O <=> Selenite + 3 NADPH + 5 H+ (R03596, EC 1.8.1.9). Catalysed by thioredoxin reductase (NADPH): PYJP_06940.
* Methylselenic acid => Methaneselenol. 2 NADPH + 2 H+ + Methylselenic acid <=> 2 NADP+ + 2 H2O + Methaneselenol (R09372, EC 1.8.1.9). Catalysed by thioredoxin reductase (NADPH): PYJP_06940.
